# Cysteine and methionine metabolism - Thermoplasmatales archaeon BRNA1
KEGG pathway tar00270
Organism: Thermoplasmatales archaeon BRNA1 (Prokaryotes > Archaea > Thermoplasmatota > unclassified Thermoplasmatales)
Derived from the reference map by orthology, which does not show that the pathway is active here.
Only part of this genome's gene assignments is listed here.
Class: Metabolism > Amino acid metabolism

## Reactions
* 5'-Methylthioadenosine => 5-Methylthio-D-ribose. 5'-Methylthioadenosine + H2O <=> Adenine + 5-Methylthio-D-ribose (R01401, EC 3.2.2.9). Catalysed by adenosylhomocysteine nucleosidase: TALC_00995.
* S-Methyl-5-thio-D-ribose 1-phosphate <=> S-Methyl-5-thio-D-ribulose 1-phosphate (R04420, EC 5.3.1.23). Catalysed by methylthioribose-1-phosphate isomerase: TALC_00247.
* L-Aspartate => 4-Phospho-L-aspartate. ATP + L-Aspartate <=> ADP + 4-Phospho-L-aspartate (R00480, EC 2.7.2.4). Catalysed by aspartate kinase: TALC_01399.
* L-Homoserine <=> O-Succinyl-L-homoserine. Succinyl-CoA + L-Homoserine <=> CoA + O-Succinyl-L-homoserine (R01777, EC 2.3.1.46). Catalysed by homoserine O-succinyltransferase/O-acetyltransferase: TALC_00650.
* L-Homoserine => O-Phospho-L-homoserine. ATP + L-Homoserine <=> ADP + O-Phospho-L-homoserine (R01771, EC 2.7.1.39). Catalysed by homoserine kinase: TALC_00598.
* S-Adenosyl-L-homocysteine => S-Ribosyl-L-homocysteine. S-Adenosyl-L-homocysteine + H2O <=> S-Ribosyl-L-homocysteine + Adenine (R00194, EC 3.2.2.9). Catalysed by adenosylhomocysteine nucleosidase: TALC_00995.
* S-Adenosyl-L-homocysteine => L-Homocysteine. S-Adenosyl-L-homocysteine + H2O <=> Adenosine + L-Homocysteine (R00192, EC 3.13.2.1). Catalysed by adenosylhomocysteinase: TALC_00076.
* L-Homoserine => O-Acetyl-L-homoserine. Acetyl-CoA + L-Homoserine <=> CoA + O-Acetyl-L-homoserine (R01776, EC 2.3.1.31). Catalysed by homoserine O-succinyltransferase/O-acetyltransferase: TALC_00650.
* 3-Phosphonooxypyruvate <=> 3-Phospho-D-glycerate. 3-Phospho-D-glycerate + NAD+ <=> 3-Phosphonooxypyruvate + NADH + H+ (R01513, EC 1.1.1.95). Catalysed by D-3-phosphoglycerate dehydrogenase / 2-oxoglutarate reductase: TALC_00177.
